Pathway: DNA replication - Methylibium sp. Pch-M
KEGG pathway metp03030
Organism: Methylibium sp. Pch-M (Prokaryotes > Bacteria > Betaproteobacteria > Methylibium)
Derived from the reference map by orthology, which does not show that the pathway is active here.
Only part of this genome's gene assignments is listed here.
Class: Genetic Information Processing > Replication and repair

[Genes]
ligA (C1M51_18500): DNA ligase [K01972; EC 6.5.1.2]
C1M51_00560: replicative DNA helicase [K02314; EC 5.6.2.3]
C1M51_02870: hypothetical protein [K02314; EC 5.6.2.3]
C1M51_16030: DNA primase [K02316; EC 2.7.7.101]
C1M51_02415: DNA polymerase I [K02335; EC 2.7.7.7]
C1M51_16395: DNA polymerase III subunit alpha [K02337; EC 2.7.7.7]
C1M51_08970: DNA polymerase III subunit beta [K02338; EC 2.7.7.7]
C1M51_17930: DNA polymerase III subunit chi [K02339; EC 2.7.7.7]
C1M51_10265: DNA polymerase III subunit delta [K02340; EC 2.7.7.7]
holB (C1M51_18330): DNA polymerase III subunit delta' [K02341; EC 2.7.7.7]
C1M51_06565: DNA polymerase III subunit epsilon [K02342; EC 2.7.7.7]
C1M51_09450: DNA polymerase III subunit epsilon [K02342; EC 2.7.7.7]
C1M51_16370: DNA polymerase III subunit epsilon [K02342; EC 2.7.7.7]
dnaX (C1M51_16250): DNA polymerase III subunit gamma/tau [K02343; EC 2.7.7.7]
C1M51_16215: ribonuclease HI [K03469; EC 3.1.26.4]
C1M51_17790: ribonuclease HII [K03470; EC 3.1.26.4]
